A KEGG organism pathway
Organism: Citrobacter braakii (Prokaryotes > Bacteria > Enterobacteria > Citrobacter)
Genes are placed on KEGG's reference pathway by orthology. The organism may not use every step.

Reactions
- L-Selenocysteine => L-Alanine + Hydrogen selenide. L-Selenocysteine + Reduced acceptor <=> Hydrogen selenide + L-Alanine + Acceptor (R03599, EC 4.4.1.16). Catalysed by cysteine desulfurase / selenocysteine lyase: A6J81_03060.
- Hydrogen selenide => Selenophosphoric acid. ATP + Hydrogen selenide + H2O <=> AMP + Selenophosphoric acid + Orthophosphate (R03595, EC 2.7.9.3). Catalysed by selenide, water dikinase: A6J81_02580.
- L-Seryl-tRNA(Sec) + Selenophosphoric acid => L-Selenocysteinyl-tRNA(Sec). L-Seryl-tRNA(Sec) + Selenophosphoric acid <=> L-Selenocysteinyl-tRNA(Sec) + Orthophosphate (R08219, EC 2.9.1.1). Catalysed by L-seryl-tRNA(Ser) seleniumtransferase: A6J81_14245, A6J81_17980.
- Selenate => Adenylyl selenate. ATP + Selenate <=> Diphosphate + Adenylyl selenate (R04929, EC 2.7.7.4). Catalysed by sulfate adenylyltransferase subunit 1: A6J81_22230; sulfate adenylyltransferase subunit 2: A6J81_22225.
- L-Selenocysteine => L-Selenocystathionine. O-Phosphorylhomoserine + L-Selenocysteine <=> L-Selenocystathionine + Orthophosphate (R04944, EC 2.5.1.48). Catalysed by cystathionine gamma-synthase: A6J81_16015.
- L-Selenocystathionine => Selenohomocysteine. L-Selenocystathionine + H2O <=> Selenohomocysteine + Ammonia + Pyruvate (R04941, EC 4.4.1.13). Catalysed by cysteine-S-conjugate beta-lyase: A6J81_13810, A6J81_20955; cysteine-S-conjugate beta-lyase: A6J81_03685, A6J81_15435, A6J81_23080.
- Selenohomocysteine => L-Selenomethionine. Selenohomocysteine + 5-Methyltetrahydropteroyltri-L-glutamate <=> L-Selenomethionine + Tetrahydropteroyltri-L-glutamate (R09365, EC 2.1.1.13, 2.1.1.14). Catalysed by 5-methyltetrahydrofolate--homocysteine methyltransferase: A6J81_15600; 5-methyltetrahydropteroyltriglutamate--homocysteine methyltransferase: A6J81_16660.
- L-Selenomethionine => Methaneselenol. L-Selenomethionine + H2O <=> Methaneselenol + Ammonia + 2-Oxobutanoate (R04770, EC 4.4.1.11). Catalysed by methionine-gamma-lyase: megL (A6J81_18295).
- L-Selenomethionine => Selenomethionyl-tRNA(Met). ATP + L-Selenomethionine + tRNA(Met) <=> AMP + Diphosphate + Selenomethionyl-tRNA(Met) (R04773, EC 6.1.1.10). Catalysed by methionyl-tRNA synthetase: metG (A6J81_00455).
- L-Selenocysteine => L-Selenocystathionine. O-Succinyl-L-homoserine + L-Selenocysteine <=> L-Selenocystathionine + Succinate (R04946, EC 2.5.1.48). Catalysed by cystathionine gamma-synthase: A6J81_16015.
- Selenate => Selenite. Selenite + H2O + Ferricytochrome c <=> Selenate + Ferrocytochrome c (R07229, EC 1.97.1.9). Catalysed by Tat-targeted selenate reductase subunit YnfE: A6J81_03915; Tat-targeted selenate reductase subunit YnfF: A6J81_03910.
- Selenite => Hydrogen selenide. Hydrogen selenide + 3 NADP+ + 3 H2O <=> Selenite + 3 NADPH + 5 H+ (R03596, EC 1.8.1.9). Catalysed by thioredoxin reductase (NADPH): A6J81_08355.
- Methylselenic acid => Methaneselenol. 2 NADPH + 2 H+ + Methylselenic acid <=> 2 NADP+ + 2 H2O + Methaneselenol (R09372, EC 1.8.1.9). Catalysed by thioredoxin reductase (NADPH): A6J81_08355.

The pathway described above: Selenocompound metabolism - Citrobacter braakii
KEGG pathway cbra00450
Class: Metabolism > Metabolism of other amino acids
